# Nutrient uptake > nitrogen assimilation > systemic nitrogen signalling > signalling polypeptide (CEP)

Organism: Beta vulgaris
Source: MapMan bin assignment (PLAZA 5.0)

Genes assigned to this bin (1):
- EL10Ac6g15153

Identifier: 25.1.1.1
Parent bin: Nutrient uptake > nitrogen assimilation > systemic nitrogen signalling
